Organism: Hyaloscypha bicolor E. Proteins placed by automatic annotation (unreviewed entries).

Sub-pathway: D-ribose 5-phosphate from D-ribulose 5-phosphate (non-oxidative stage)
Step 1 of 1: ribose-5-phosphate isomerase (EC 5.3.1.6). Genes: K444DRAFT_610404 (A0A2J6TH33)
  aldehydo-D-ribose 5-phosphate = D-ribulose 5-phosphate [RHEA:14657]

Sub-pathway: D-glyceraldehyde 3-phosphate and beta-D-fructose 6-phosphate from D-ribose 5-phosphate and D-xylulose 5-phosphate (non-oxidative stage)
Step 2 of 3: transaldolase (EC 2.2.1.2). Genes: K444DRAFT_636718 (A0A2J6SKX6), K444DRAFT_610272 (A0A2J6TK95), K444DRAFT_173996 (A0A2J6TQB1)
  D-sedoheptulose 7-phosphate + D-glyceraldehyde 3-phosphate = D-erythrose 4-phosphate + beta-D-fructose 6-phosphate [RHEA:17053]

Sub-pathway: D-ribulose 5-phosphate from D-glucose 6-phosphate (oxidative stage)
Step 1 of 3: glucose-6-phosphate dehydrogenase (NADP(+)) (EC 1.1.1.49); glucose-6-phosphate dehydrogenase [NAD(P)(+)] (EC 1.1.1.363). Genes: K444DRAFT_237099 (A0A2J6SLM9)
  D-glucose 6-phosphate + NADP(+) = 6-phospho-D-glucono-1,5-lactone + NADPH + H(+) [RHEA:15841]
Step 2 of 3: 6-phosphogluconolactonase (EC 3.1.1.31). Genes: K444DRAFT_517051 (A0A2J6TTI5)
  6-phospho-D-glucono-1,5-lactone + H2O = 6-phospho-D-gluconate + H(+) [RHEA:12556]
Step 3 of 3: phosphogluconate dehydrogenase (NADP(+)-dependent, decarboxylating) (EC 1.1.1.44). Genes: K444DRAFT_529604 (A0A2J6T9H1), K444DRAFT_642933 (A0A2J6TCN6)
  6-phospho-D-gluconate + NADP(+) = D-ribulose 5-phosphate + CO2 + NADPH [RHEA:10116]

Sub-pathway: D-xylulose 5-phosphate from D-ribulose 5-phosphate (non-oxidative stage)
Step 1 of 1: ribulose-phosphate 3-epimerase (EC 5.1.3.1). Genes: K444DRAFT_595178 (A0A2J6T0U3)
  D-ribulose 5-phosphate = D-xylulose 5-phosphate [RHEA:13677]

Not placed at a step:
Other members. Genes: K444DRAFT_534655 (A0A2J6T178)

Pathway: pentose phosphate pathway (carbohydrate degradation) in Hyaloscypha bicolor E.
